Glyoxylate and dicarboxylate metabolism - Gimesia maris
KEGG pathway gmr00630
Organism: Gimesia maris (Prokaryotes > Bacteria > Planctomycetota > Gimesia)
Derived from the reference map by orthology, which does not show that the pathway is active here.
Class: Metabolism > Carbohydrate metabolism

Glyoxylate cycle (module M00012, partly present)
Step 1: Acetyl-CoA + Oxaloacetate <=> Citrate. Citrate + CoA <=> Acetyl-CoA + H2O + Oxaloacetate (R00351, EC 2.3.3.1, 2.3.3.5). Catalysed by citrate synthase: citZ_2 (GmarT_54180); 2-methylcitrate synthase: citZ_2 (GmarT_54180), citZ_1 (GmarT_47620).
Step 2: Citrate <=> cis-Aconitate. Citrate <=> cis-Aconitate + H2O (R01325, EC 4.2.1.3). Catalysed by aconitate hydratase A / 2-methylisocitrate dehydratase: acn (GmarT_12210).
Step 3: cis-Aconitate <=> Isocitrate. Isocitrate <=> cis-Aconitate + H2O (R01900, EC 4.2.1.3). Catalysed by aconitate hydratase A / 2-methylisocitrate dehydratase: acn.
Step 4: Isocitrate => Glyoxylate. Reaction R00479. No gene is listed for this step.
Step 5: Acetyl-CoA + Glyoxylate => (S)-Malate. Reaction R00472 or R00473 then R10612. No gene is listed for this step.
Step 6: (S)-Malate <=> Oxaloacetate. (S)-Malate + NAD+ <=> Oxaloacetate + NADH + H+ (R00342, EC 1.1.1.37). Catalysed by malate dehydrogenase: mdh_2 (GmarT_36500).

Further reactions
- Acetyl-CoA => Acetoacetyl-CoA. 2 Acetyl-CoA <=> CoA + Acetoacetyl-CoA (R00238, EC 2.3.1.9). Catalysed by acetyl-CoA C-acetyltransferase: thlA (GmarT_36830).
- Glycolate + Oxygen <=> Glyoxylate + Hydrogen peroxide (R00475, EC 1.1.3.15). Catalysed by glycolate dehydrogenase FAD-linked subunit: GmarT_23320; glycolate dehydrogenase FAD-binding subunit: GmarT_23310; glycolate dehydrogenase iron-sulfur subunit: lutA_2 (GmarT_23300).
- Hydrogen peroxide => Oxygen. 2 Hydrogen peroxide <=> Oxygen + 2 H2O (R00009, EC 1.11.1.6). Catalysed by catalase: katA (GmarT_17880).
- Glyoxylate + L-Glutamate => 2-Oxoglutarate + Glycine. Glycine + 2-Oxoglutarate <=> Glyoxylate + L-Glutamate (R00372, EC 2.6.1.44, 2.6.1.-). Catalysed by alanine-glyoxylate transaminase / serine-glyoxylate transaminase / serine-pyruvate transaminase: pucG (GmarT_49220); 2-aminoadipate transaminase: lysN (GmarT_58520).
- Glyoxylate => Glycine. L-Alanine + Glyoxylate <=> Pyruvate + Glycine (R00369, EC 2.6.1.44, 2.6.1.-). Catalysed by alanine-glyoxylate transaminase / serine-glyoxylate transaminase / serine-pyruvate transaminase: pucG; 2-aminoadipate transaminase: lysN.
- Glycine => L-Serine. 5,10-Methylenetetrahydrofolate + Glycine + H2O <=> Tetrahydrofolate + L-Serine (R00945, EC 2.1.2.1). Catalysed by glycine hydroxymethyltransferase: glyA (GmarT_22570).
- L-Serine + Glyoxylate <=> Hydroxypyruvate + Glycine (R00588, EC 2.6.1.45). Catalysed by alanine-glyoxylate transaminase / serine-glyoxylate transaminase / serine-pyruvate transaminase: pucG.
- Glycine => Ammonia. Glycine + Tetrahydrofolate + NAD+ <=> 5,10-Methylenetetrahydrofolate + Ammonia + CO2 + NADH + H+ (R01221, EC 1.4.1.27). Catalysed by glycine cleavage system P protein (glycine dehydrogenase) subunit 1: gcvPA (GmarT_12040); glycine cleavage system P protein (glycine dehydrogenase) subunit 2: gcvPB (GmarT_12030); dihydrolipoyl dehydrogenase: lpdA (GmarT_36470), lpd (GmarT_44910); glycine cleavage system T protein (aminomethyltransferase): gcvT_1 (GmarT_12700); glycine cleavage system H protein: gcvH_1 (GmarT_12050), gcvH_2 (GmarT_47110).
- Glycolate => Glyoxylate. Glycolate + Acceptor <=> Glyoxylate + Reduced acceptor (R00476, EC 1.1.99.14). Catalysed by glycolate dehydrogenase FAD-linked subunit: GmarT_23320; glycolate dehydrogenase FAD-binding subunit: GmarT_23310; glycolate dehydrogenase iron-sulfur subunit: lutA_2.
- L-Glutamate => L-Glutamine. ATP + L-Glutamate + Ammonia <=> ADP + Orthophosphate + L-Glutamine (R00253, EC 6.3.1.2). Catalysed by glutamine synthetase: glnA_1 (GmarT_05530), glnA_2 (GmarT_07160), glnA_3 (GmarT_40310), glnA_4 (GmarT_48880).
- Hydroxypyruvate <=> 2-Hydroxy-3-oxopropanoate (R01394, EC 5.3.1.22). Catalysed by hydroxypyruvate isomerase: hyi_2 (GmarT_37200).
- D-Glycerate => 2-Phospho-D-glycerate. D-Glycerate + ATP <=> 2-Phospho-D-glycerate + ADP (R08572, EC 2.7.1.165). Catalysed by glycerate 2-kinase: ttuD (GmarT_10210).
- Acetate => Acetyl-CoA. ATP + Acetate + CoA <=> AMP + Diphosphate + Acetyl-CoA (R00235, EC 6.2.1.1). Catalysed by acetyl-CoA synthetase: acsA (GmarT_01440), acs (GmarT_36840).
- 4-Hydroxy-2-oxoglutarate <=> Pyruvate + Glyoxylate (R00470, EC 4.1.3.42). Catalysed by 2-dehydro-3-deoxyphosphogluconate aldolase / (4S)-4-hydroxy-2-oxoglutarate aldolase: kdgA (GmarT_24640).
- N-Formylderivatives => Formate. 10-Formyltetrahydrofolate + H2O <=> Formate + Tetrahydrofolate (R00944, EC 3.5.1.10). Catalysed by formyltetrahydrofolate deformylase: purU (GmarT_39410).

Other genes on the map
- gph_1 (GmarT_03910): Phosphoglycolate phosphatase

Modules complete in this genome
- Glycine cleavage system (M00621)
